Reactions with no subsystem in unclassified Lachnospiraceae (metagenomic species pangenome msp_1407) (part 2 of 2)
Subsystem of Gut microbiome atlas model msp_1407, a genome-scale metabolic model of unclassified Lachnospiraceae (metagenomic species pangenome msp_1407). It holds 374 reactions.

183. FACOAL150(ISO) (rxn05249), EC 6.2.1.3
   ATP + CoA + H+ + fa3 → PPi + AMP + fa3coa  (cytosol)

184. isopentadecanoyl-glycerol-3-phosphate O-acyltransferase (rxn10208), EC 2.3.1.15
   Glycerol-3-phosphate + fa3coa → CoA + 1-isopentadecanoyl-sn-glycerol 3-phosphate  (cytosol)

185. isopentadecanoyl-1-acylglycerol-3-phosphate O-acyltransferase (rxn10217), EC 2.3.1.51
   fa3coa + 1-isopentadecanoyl-sn-glycerol 3-phosphate → CoA + 1,2-diisopentadecanoyl-sn-glycerol 3-phosphate  (cytosol)

186. isopentadecanoyl-phosphatidic acid phosphatase (rxn10241), EC 3.1.3.4
   H2O + 1,2-diisopentadecanoyl-sn-glycerol 3-phosphate → Phosphate + H+ + 1,2-Diisopentadecanoyl-sn-glycerol  (cytosol)

187. isopentadecanoyl-Diacylglycerol kinase (rxn10256), EC 2.7.1.107
   ATP + 1,2-Diisopentadecanoyl-sn-glycerol → ADP + 1,2-diisopentadecanoyl-sn-glycerol 3-phosphate  (cytosol)

188. FACOAL160(ISO) (rxn05250), EC 6.2.1.3
   ATP + CoA + H+ + fa6 → PPi + AMP + fa6coa  (cytosol)

189. isohexadecanoyl-glycerol-3-phosphate O-acyltransferase (rxn10210), EC 2.3.1.15
   Glycerol-3-phosphate + fa6coa → CoA + 1-isohexadecanoyl-sn-glycerol 3-phosphate  (cytosol)

190. isohexadecanoyl-1-acylglycerol-3-phosphate O-acyltransferase (rxn10219), EC 2.3.1.51
   fa6coa + 1-isohexadecanoyl-sn-glycerol 3-phosphate → CoA + 1,2-diisohexadecanoyl-sn-glycerol 3-phosphate  (cytosol)

191. isohexadecanoyl-phosphatidic acid phosphatase (rxn10243), EC 3.1.3.4
   H2O + 1,2-diisohexadecanoyl-sn-glycerol 3-phosphate → Phosphate + H+ + 1,2-Diisohexadecanoyl-sn-glycerol  (cytosol)

192. isohexadecanoyl-Diacylglycerol kinase (rxn10258), EC 2.7.1.107
   ATP + 1,2-Diisohexadecanoyl-sn-glycerol → ADP + 1,2-diisohexadecanoyl-sn-glycerol 3-phosphate  (cytosol)

193. FACOAL170(anteiso) (rxn05251), EC 6.2.1.3
   ATP + CoA + H+ + fa12 → PPi + AMP + fa12coa  (cytosol)

194. anteisoheptadecanoyl-glycerol-3-phosphate O-acyltransferase (rxn10206), EC 2.3.1.15
   Glycerol-3-phosphate + fa12coa → CoA + 1-anteisoheptadecanoyl-sn-glycerol 3-phosphate  (cytosol)

195. anteisoheptadecanoyl-1-acylglycerol-3-phosphate O-acyltransferase (rxn10215), EC 2.3.1.51
   fa12coa + 1-anteisoheptadecanoyl-sn-glycerol 3-phosphate → CoA + 1,2-dianteisoheptadecanoyl-sn-glycerol 3-phosphate  (cytosol)

196. anteisoheptadecanoyl-phosphatidic acid phosphatase (rxn10239), EC 3.1.3.4
   H2O + 1,2-dianteisoheptadecanoyl-sn-glycerol 3-phosphate → Phosphate + H+ + 1,2-Dianteisoheptadecanoyl-sn-glycerol  (cytosol)

197. anteisoheptadecanoyl-Diacylglycerol kinase (rxn10254), EC 2.7.1.107
   ATP + 1,2-Dianteisoheptadecanoyl-sn-glycerol → ADP + 1,2-dianteisoheptadecanoyl-sn-glycerol 3-phosphate  (cytosol)

198. FACOAL170(ISO) (rxn05252), EC 6.2.1.3
   ATP + CoA + H+ + fa11 → PPi + AMP + fa11coa  (cytosol)

199. isoheptadecanoyl-glycerol-3-phosphate O-acyltransferase (rxn10205), EC 2.3.1.15
   Glycerol-3-phosphate + fa11coa → CoA + 1-isoheptadecanoyl-sn-glycerol 3-phosphate  (cytosol)

200. isoheptadecanoyl-1-acylglycerol-3-phosphate O-acyltransferase (rxn10214), EC 2.3.1.51
   fa11coa + 1-isoheptadecanoyl-sn-glycerol 3-phosphate → CoA + 1,2-diisoheptadecanoyl-sn-glycerol 3-phosphate  (cytosol)

201. isoheptadecanoyl-phosphatidic acid phosphatase (rxn10238), EC 3.1.3.4
   H2O + 1,2-diisoheptadecanoyl-sn-glycerol 3-phosphate → Phosphate + H+ + 1,2-Diisoheptadecanoyl-sn-glycerol  (cytosol)

202. isoheptadecanoyl-Diacylglycerol kinase (rxn10253), EC 2.7.1.107
   ATP + 1,2-Diisoheptadecanoyl-sn-glycerol → ADP + 1,2-diisoheptadecanoyl-sn-glycerol 3-phosphate  (cytosol)

203. cysteine synthase (Thiosulfate) (rxn05733), EC 4.2.99.8, 2.5.1.47, 2.5.1.49
   H2S2O3 + O-Acetyl-L-serine + trdrd → Acetate + Sulfite + L-Cysteine + trdox  (cytosol)

204. rxn05778, EC 1.4.1.1, 1.4.1.2, 1.4.1.3, 1.4.1.4, 1.4.1.5, 1.4.1.7, 1.4.1.8, 1.4.1.9, 1.4.1.10, 1.4.1.12, 1.4.1.15, 1.4.1.19, 1.4.1.20
   NADH + NH3 + 2-Oxo acid → H2O + NAD + alpha-Amino acid  (cytosol)

205. rxn05779, EC 1.4.1.1, 1.4.1.2, 1.4.1.3, 1.4.1.4, 1.4.1.5, 1.4.1.7, 1.4.1.8, 1.4.1.9, 1.4.1.10, 1.4.1.12, 1.4.1.15, 1.4.1.19, 1.4.1.20
   NADPH + NH3 + 2-Oxo acid → H2O + NADP + alpha-Amino acid  (cytosol)

206. Acyl-CoA hydrolase (rxn05824), EC 3.1.2.18, 3.1.2.19, 3.1.2.20
   H2O + Acyl-CoA → CoA + Carboxylic acid + H+  (cytosol)

207. Aldehyde:NAD+ oxidoreductase (rxn05853), EC 1.2.1.3
   H2O + NAD + RCHO → NADH + Carboxylic acid + 2 H+  (cytosol)

208. Acyl phosphate phosphohydrolase (rxn05854), EC 3.6.1.7
   H2O + Acyl phosphate → Phosphate + Carboxylic acid + 2 H+  (cytosol)

209. Secondary_alcohol:NAD+ oxidoreductase (rxn05872), EC 1.1.1.1
   NADH + H+ + Ketone → NAD + Secondary alcohol  (cytosol)

210. Orthophosphoric-monoester phosphohydrolase (alkaline optimum) (rxn05874), EC 3.1.3.1, 3.1.3.2
   H2O + Phosphate monoester → Phosphate + Alcohol + H+  (cytosol)

211. L-Histidinal:NAD+ oxidoreductase (rxn05934), EC 1.1.1.23
   2 NADH + H+ + L-Histidine → H2O + 2 NAD + L-Histidinal  (cytosol)

212. acyl-[acyl-carrier-protein]:NAD+ oxidoreductase (rxn05994), EC 1.3.1.9
   NADH + H+ + trans-2,3-Dehydroacyl-[acyl-carrier protein] → NAD + Acyl-[acyl-carrier protein]  (cytosol)

213. Acyl-[acyl-carrier protein]:NADP+ oxidoreductase (A-specific) (rxn05995), EC 1.3.1.10, 1.3.1.39
   NADPH + H+ + trans-2,3-Dehydroacyl-[acyl-carrier protein] → NADP + Acyl-[acyl-carrier protein]  (cytosol)

214. NADH:ubiquinone oxidoreductase (rxn06108), EC 1.6.5.3
   NADH + H+ + Q → NAD + QH2  (cytosol)

215. UDP-N-acetyl-D-glucosamine:phosphatidylinositol (rxn06209), EC 2.4.1.198
   UDP-N-acetylglucosamine + 1-Phosphatidyl-myo-inositol ⇌ UDP + N-Acetyl-D-glucosaminylphosphatidylinositol  (cytosol)

216. rxn06285, EC 2.1.1.72
   S-Adenosyl-L-methionine + DNA adenine → S-Adenosyl-homocysteine + H+ + DNA 6-methylaminopurine  (cytosol)

217. uroporphyrinogen methyltransferase (rxn09557), EC 2.1.1.107
   2 S-Adenosyl-L-methionine + UroporphyrinogenIII ⇌ 2 S-Adenosyl-homocysteine + 4 H+ + Sirohydrochlorin  (cytosol)

218. sirohydrochlorin ferrochelatase (rxn12221)
   Fe2+ + Sirohydrochlorin ⇌ 2 H+ + Siroheme  (cytosol)

219. tRNA-uridine uracilmutase (rxn06298), EC 5.4.99.12
   tRNA uridine → tRNA pseudouridine  (cytosol)

220. (3R)-3-Hydroxyacyl-CoA hydro-lyase (rxn06347), EC 4.2.1.17
   (R)-3-Hydroxyacyl-CoA ⇌ H2O + cis-2,3-Dehydroacyl-CoA  (cytosol)

221. rxn06394, EC 3.2.1.18
   H2O + GM3 → Neu5Ac + LacCer  (cytosol)

222. tRNA-guanine:queuine tRNA-ribosyltransferase (rxn06485), EC 2.4.2.29
   Base Q + tRNA guanine → H+ + Guanine + tRNA queuine  (cytosol)

223. S-(2-Hydroxyacyl)glutathione hydrolase (rxn06584), EC 3.1.2.6
   H2O + S-(2-Hydroxyacyl)glutathione → GSH + 2-Hydroxy carboxylate  (cytosol)

224. arsenate reductase (rxn08171), EC 1.20.4.1
   2 GSH + 2 H+ + Arsenate ⇌ H2O + Oxidized glutathione + Arsenite  (cytosol)

225. Aminoacyl-tRNA aminoacylhydrolase (rxn06624), EC 3.1.1.29
   H2O + N-Substituted aminoacyl-tRNA → H+ + tRNA + N-Substituted amino acid  (cytosol)

226. 2'-Deoxyribonucleoside triphosphate:oxydized-thioredoxin (rxn06648), EC 1.17.4.2
   Ribonucleoside triphosphate + trdrd → H2O + 2'-Deoxyribonucleoside triphosphate + trdox  (cytosol)

227. Biotin:apo-[acetyl-CoA:carbondioxide ligase (ADP-forming)] ligase (rxn06726), EC 6.3.4.15
   ATP + H+ + BIOT + Apo-[acetyl-CoA carboxylase] → PPi + AMP + Holo-[acetyl-CoA carboxylase]  (cytosol)

228. rxn06760, EC 3.2.1.18
   H2O + GD1a → Neu5Ac + GM1  (cytosol)

229. D-Galactosyl-N-acetyl-D-galactosaminyl-(N-acetylneuraminyl)-D- (rxn06751), EC 3.2.1.23
   H2O + GM1 → Galactose + GM2  (cytosol)

230. rxn06752, EC 3.2.1.18
   H2O + GM2 → Neu5Ac + GA2  (cytosol)

231. Formate acetyltransferase-glycine (rxn06768), EC 1.97.1.4
   S-Adenosyl-L-methionine + Dihydroflavodoxin + [Formate C-acetyltransferase]-glycine ⇌ L-Methionine + 5'-Deoxyadenosine + Flavodoxin semiquinone + [Formate C-acetyltransferase]-glycin-2-yl radical  (cytosol)

232. Cyanoglycoside glucohydrolase (rxn06823), EC 3.2.1.21
   H2O + Cyanoglycoside → D-Glucose + Cyanohydrin  (cytosol)

233. rxn06889, EC 1.1.1.1
   cis-3-Chloro-2-propene-1-ol → 2 H+ + cis-3-Chloroallyl aldehyde  (cytosol)

234. rubredoxin:superoxide oxidoreductase (rxn06958), EC 1.15.1.2
   2 H+ + O2- + Reduced rubredoxin ⇌ H2O2 + Oxidized rubredoxin  (cytosol)

235. rxn07056, EC 3.5.1.1, 3.5.1.2, 3.5.1.3, 3.5.1.4, 3.5.1.5, 3.5.1.6, 3.5.1.12, 3.5.1.19, 3.5.1.20, 3.5.1.29, 3.5.1.30, 3.5.1.35, 3.5.1.38, 3.5.1.42, 3.5.1.43, 3.5.1.44
   H2O + Amide → NH3 + Carboxylic acid  (cytosol)

236. rxn07391
   beta-Carotene → 8 H+ + Isorenieratene  (cytosol)

237. 3-oxoacyl-[acyl-carrier-protein] reductase (n-C12:1) (rxn07987), EC 1.1.1.100
   NADPH + H+ + 3-oxo-cis-dodec-5-enoyl-[acyl-carrier protein] → NADP + (R)-3-hydroxy-cis-dodec-5-enoyl-[acyl-carrier protein]  (cytosol)

238. 3-oxoacyl-[acyl-carrier-protein] reductase (n-C14:1) (rxn07989), EC 1.1.1.100
   NADPH + H+ + 3-oxo-cis-myristol-7-eoyl-[acyl-carrier protein] → NADP + (R)-3-hydroxy-cis-myristol-7-eoyl-[acyl-carrier protein]  (cytosol)

239. 3-oxoacyl-[acyl-carrier-protein] reductase (n-C16:1) (rxn07991), EC 1.1.1.100
   NADPH + H+ + 3-oxo-cis-palm-9-eoyl-[acyl-carrier protein] → NADP + (R)-3-hydroxy-cis-palm-9-eoyl-[acyl-carrier protein]  (cytosol)

240. 3-oxoacyl-[acyl-carrier-protein] reductase (n-C18:0) (rxn07992), EC 1.1.1.100
   NADPH + H+ + 3-Oxooctadecanoyl-[acyl-carrier protein] → NADP + R-3-Hydroxyoctadecanoyl-acyl-carrierprotein-  (cytosol)

241. 3-oxoacyl-[acyl-carrier-protein] reductase (n-C18:1) (rxn07993), EC 1.1.1.100
   NADPH + H+ + 3-oxo-cis-vacc-11-enoyl-[acyl-carrier protein] → NADP + (R)-3-hydroxy-cis-vacc-11-enoyl-[acyl-carrier protein]  (cytosol)

242. 3-oxoacyl-[acyl-carrier-protein] reductase (n-C4:0) (rxn07994), EC 1.1.1.100
   NADPH + H+ + Acetoacetyl-ACP → NADP + (R)-3-Hydroxyacyl-[acyl-carrier protein]  (cytosol)

243. Arbutin 6-phosphate glucohydrolase (rxn08025), EC 3.2.1.86
   H2O + Arbutin-6P → D-glucose-6-phosphate + Quinol  (cytosol)

244. enoyl-[acyl-carrier-protein] reductase (NADH) (n-C12:1) (rxn08386), EC 1.3.1.9
   NADH + H+ + trans-3-cis-5-dodecenoyl-[acyl-carrier protein] → NAD + cis-dodec-5-enoyl-[acyl-carrier protein]  (cytosol)

245. enoyl-[acyl-carrier-protein] reductase (NADH) (n-C14:1) (rxn08390), EC 1.3.1.9
   NADH + H+ + trans-3-cis-7-myristoleoyl-[acyl-carrier protein] → NAD + Tetradecenoyl-ACP  (cytosol)

246. 1-tetradec-7-enoyl-sn-glycerol 3-phosphate O-acyltransferase (n-C14:1) (rxn08085), EC 2.3.1.51
   Tetradecenoyl-ACP + 1-tetradec-7-enoyl-sn-glycerol 3-phosphate ⇌ ACP + 1,2-ditetradec-7-enoyl-sn-glycerol 3-phosphate  (cytosol)

247. 1-octadec-7-enoyl-sn-glycerol 3-phosphate O-acyltransferase (n-C18:1) (rxn08089), EC 2.3.1.51
   Octadecenoyl-ACP + 1-octadec-11-enoyl-sn-glycerol 3-phosphate ⇌ ACP + 1,2-dioctadec-11-enoyl-sn-glycerol 3-phosphate  (cytosol)

248. glycerol-3-phosphate acyltransferase (C14:1) (rxn08548), EC 2.3.1.15
   Glycerol-3-phosphate + Tetradecenoyl-ACP ⇌ ACP + 1-tetradec-7-enoyl-sn-glycerol 3-phosphate  (cytosol)

249. glycerol-3-phosphate acyltransferase (C18:1) (rxn08552), EC 2.3.1.15
   Glycerol-3-phosphate + Octadecenoyl-ACP ⇌ ACP + 1-octadec-11-enoyl-sn-glycerol 3-phosphate  (cytosol)

250. Phosphatidate phosphatase (n-C18:1) (rxn09068), EC 3.1.3.4
   H2O + 1,2-dioctadec-11-enoyl-sn-glycerol 3-phosphate → Phosphate + H+ + 1,2-Diacyl-sn-glycerol dioctadec-11-enoyl  (cytosol)

251. diacylglycerol kinase (n-C18:1) (rxn08300), EC 2.7.1.107
   ATP + 1,2-Diacyl-sn-glycerol dioctadec-11-enoyl → ADP + 1,2-dioctadec-11-enoyl-sn-glycerol 3-phosphate  (cytosol)

252. Phosphatidate phosphatase (n-C14:1) (rxn09064), EC 3.1.3.4
   H2O + 1,2-ditetradec-7-enoyl-sn-glycerol 3-phosphate → Phosphate + H+ + 1,2-Diacyl-sn-glycerol ditetradec-7-enoyl  (cytosol)

253. diacylglycerol kinase (n-C14:1) (rxn08296), EC 2.7.1.107
   ATP + 1,2-Diacyl-sn-glycerol ditetradec-7-enoyl → ADP + 1,2-ditetradec-7-enoyl-sn-glycerol 3-phosphate  (cytosol)

254. enoyl-[acyl-carrier-protein] reductase (NADH) (n-C16:1) (rxn08394), EC 1.3.1.9
   NADH + H+ + trans-3-cis-9-palmitoleoyl-[acyl-carrier protein] → NAD + Hexadecenoyl-ACP  (cytosol)

255. 1-hexadec-7-enoyl-sn-glycerol 3-phosphate O-acyltransferase (n-C16:1) (rxn08087), EC 2.3.1.51
   Hexadecenoyl-ACP + 1-hexadec-9-enoyl-sn-glycerol 3-phosphate → ACP + 1,2-dihexadec-9-enoyl-sn-glycerol 3-phosphate  (cytosol)

256. Phosphatidate phosphatase (n-C16:1) (rxn09066), EC 3.1.3.4
   H2O + 1,2-dihexadec-9-enoyl-sn-glycerol 3-phosphate → Phosphate + H+ + 1,2-Diacyl-sn-glycerol dihexadec-9-enoyl  (cytosol)

257. diacylglycerol kinase (n-C16:1) (rxn08298), EC 2.7.1.107
   ATP + 1,2-Diacyl-sn-glycerol dihexadec-9-enoyl → ADP + 1,2-dihexadec-9-enoyl-sn-glycerol 3-phosphate  (cytosol)

258. glycerol-3-phosphate acyltransferase (C16:1) (rxn08550), EC 2.3.1.15
   Glycerol-3-phosphate + Hexadecenoyl-ACP → ACP + 1-hexadec-9-enoyl-sn-glycerol 3-phosphate  (cytosol)

259. enoyl-[acyl-carrier-protein] reductase (NADH) (n-C18:0) (rxn08396), EC 1.3.1.9
   NADH + H+ + trans-octadec-2-enoyl-[acyl-carrier protein] → NAD + Octadecanoyl-ACP  (cytosol)

260. 1-octadecanoyl-sn-glycerol 3-phosphate O-acyltransferase (n-C18:0) (rxn08088), EC 2.3.1.51
   Octadecanoyl-ACP + 1-octadecanoyl-sn-glycerol 3-phosphate → ACP + 1,2-dioctadecanoyl-sn-glycerol 3-phosphate  (cytosol)

261. glycerol-3-phosphate acyltransferase (C18:0) (rxn08551), EC 2.3.1.15
   Glycerol-3-phosphate + Octadecanoyl-ACP → ACP + 1-octadecanoyl-sn-glycerol 3-phosphate  (cytosol)

262. enoyl-[acyl-carrier-protein] reductase (NADH) (n-C18:1) (rxn08398), EC 1.3.1.9
   NADH + H+ + trans-3-cis-11-vacceoyl-[acyl-carrier protein] → NAD + Octadecenoyl-ACP  (cytosol)

263. 3-hydroxyacyl-CoA dehydratase (3-hydroxyoctadecanoyl-CoA) (rxn08413), EC 4.2.1.17
   H2O + (2E)-Octadecenoyl-CoA → (S)-3-Hydroxyoctadecanoyl-CoA  (cytosol)

264. fatty-acid-CoA ligase (tetradecenoate transport via vectoral Co-A coupling) (rxn08451), EC 6.2.1.3
   ATP + CoA + H+ + tetradecenoate → PPi + AMP + Tetradecenoyl-CoA  (cytosol)

265. fatty-acid-CoA ligase (hexadecenoate transport via vectoral Co-A coupling) (rxn08453), EC 6.2.1.3
   ATP + CoA + H+ + hexadecenoate → PPi + AMP + Hexadecenoyl-CoA  (cytosol)

266. fatty-acid-CoA ligase (octadecenoate transport via vectoral Co-A coupling) (rxn08455), EC 6.2.1.3
   ATP + CoA + H+ + octadecenoate → PPi + AMP + Octadecenoyl-CoA  (cytosol)

267. fatty-acid-CoA ligase (hexanoate transport via vectoral Co-A coupling) (rxn08456), EC 6.2.1.3
   ATP + CoA + H+ + Hexanoate → PPi + AMP + Hexanoyl-CoA  (cytosol)

268. glycerol-3-phosphate acyltransferase (C12:0) (rxn08546), EC 2.3.1.15
   Glycerol-3-phosphate + Dodecanoyl-ACP → ACP + 1-dodecanoyl-sn-glycerol 3-phosphate  (cytosol)

269. 1-tetradecanoyl-sn-glycerol 3-phosphate O-acyltransferase (n-C12:0) (rxn08083), EC 2.3.1.51
   Dodecanoyl-ACP + 1-dodecanoyl-sn-glycerol 3-phosphate → ACP + 1,2-didodecanoyl-sn-glycerol 3-phosphate  (cytosol)

270. Phosphatidate phosphatase (n-C12:0) (rxn09062), EC 3.1.3.4
   H2O + 1,2-didodecanoyl-sn-glycerol 3-phosphate → Phosphate + H+ + 1,2-Diacyl-sn-glycerol didodecanoyl  (cytosol)

271. diacylglycerol kinase (n-C12:0) (rxn08294), EC 2.7.1.107
   ATP + 1,2-Diacyl-sn-glycerol didodecanoyl → ADP + 1,2-didodecanoyl-sn-glycerol 3-phosphate  (cytosol)

272. glycerol-3-phosphate acyltransferase (C14:0) (rxn08547), EC 2.3.1.15
   Glycerol-3-phosphate + Myristoyl-ACP → ACP + 1-tetradecanoyl-sn-glycerol 3-phosphate  (cytosol)

273. 1-tetradecanoyl-sn-glycerol 3-phosphate O-acyltransferase (n-C14:0) (rxn08084), EC 2.3.1.51
   Myristoyl-ACP + 1-tetradecanoyl-sn-glycerol 3-phosphate → ACP + 1,2-ditetradecanoyl-sn-glycerol 3-phosphate  (cytosol)

274. Phosphatidate phosphatase (n-C14:0) (rxn09063), EC 3.1.3.4
   H2O + 1,2-ditetradecanoyl-sn-glycerol 3-phosphate → Phosphate + H+ + 1,2-Diacyl-sn-glycerol ditetradecanoyl  (cytosol)

275. diacylglycerol kinase (n-C14:0) (rxn08295), EC 2.7.1.107
   ATP + 1,2-Diacyl-sn-glycerol ditetradecanoyl → ADP + 1,2-ditetradecanoyl-sn-glycerol 3-phosphate  (cytosol)

276. myristoyl-1-acylglycerol-3-phosphate O-acyltransferase (rxn10212), EC 2.3.1.51
   Myristoyl-CoA + 1-tetradecanoyl-sn-glycerol 3-phosphate → CoA + 1,2-ditetradecanoyl-sn-glycerol 3-phosphate  (cytosol)

277. glycerol-3-phosphate acyltransferase (C16:0) (rxn08549), EC 2.3.1.15
   Glycerol-3-phosphate + Palmitoyl-ACP → ACP + 1-hexadecanoyl-sn-glycerol 3-phosphate  (cytosol)

278. 1-hexadecanoyl-sn-glycerol 3-phosphate O-acyltransferase (n-C16:0) (rxn08086), EC 2.3.1.51
   Palmitoyl-ACP + 1-hexadecanoyl-sn-glycerol 3-phosphate → ACP + 1,2-dihexadecanoyl-sn-glycerol 3-phosphate  (cytosol)

279. Phosphatidate phosphatase (n-C16:0) (rxn09065), EC 3.1.3.4
   H2O + 1,2-dihexadecanoyl-sn-glycerol 3-phosphate → Phosphate + H+ + 1,2-Diacyl-sn-glycerol dihexadecanoyl  (cytosol)

280. diacylglycerol kinase (n-C16:0) (rxn08297), EC 2.7.1.107
   ATP + 1,2-Diacyl-sn-glycerol dihexadecanoyl → ADP + 1,2-dihexadecanoyl-sn-glycerol 3-phosphate  (cytosol)

281. palmitoyl-1-acylglycerol-3-phosphate O-acyltransferase (rxn10211), EC 2.3.1.51
   Palmitoyl-CoA + 1-hexadecanoyl-sn-glycerol 3-phosphate → CoA + 1,2-dihexadecanoyl-sn-glycerol 3-phosphate  (cytosol)

282. Lysyl-tRNA synthetase (rxn08857), EC 6.1.1.6
   ATP + L-Lysine + H+ + tRNA(Lys) → PPi + AMP + L-Lysine-tRNA (Lys)  (cytosol)

283. murein L,D-carboxypeptidase (murein5px4p) (periplasm) (rxn08926), EC 3.4.17.13
   H2O + two disacharide linked murein units, pentapeptide crosslinked tetrapeptide (A2pm->D-ala) (middle of chain) ⇌ Ala-Ala + two disacharide linked murein units, tripeptide crosslinked tetrapeptide (A2pm->D-ala) (middle of chain)  (cytosol)

284. murein L,D-carboxypeptidase (murein5p5p) (periplasm) (rxn08928), EC 3.4.17.13
   H2O + two linked disacharide pentapeptide murein units (uncrosslinked, middle of chain) ⇌ Ala-Ala + two linked disacharide pentapeptide and tripeptide murein units (uncrosslinked, middle of chain)  (cytosol)

285. murein L,D-carboxypeptidase (murein5px3p) (periplasm) (rxn08930), EC 3.4.17.13
   H2O + two disacharide linked murein units, pentapeptide corsslinked tripeptide (A2pm->A2pm) (middle of chain) ⇌ Ala-Ala + two disacharide linked murein units, tripeptide crosslinked tripeptide (A2pm->A2pm) (middle of chain)  (cytosol)

286. 5'-nucleotidase (dIMP) (rxn09010), EC 3.1.3.5
   H2O + dIMP → Phosphate + H+ + Deoxyinosine  (cytosol)

287. Nucleoside triphosphate tripolyhydrolase (rxn09016), EC 3.1.5.1
   H2O + GTP → H+ + Guanosine + Triphosphate  (cytosol)

288. phosphatidylglycerol phosphate phosphatase (n-C14:0) (rxn09101), EC 3.1.3.27
   H2O + Phosphatidylglycerophosphate didodecanoyl → Phosphate + H+ + Phosphatidylglycerol didodecanoyl  (cytosol)

289. phosphatidylglycerol phosphate phosphatase (n-C14:0) (rxn09102), EC 3.1.3.27
   H2O + Phosphatidylglycerophosphate ditetradecanoyl → Phosphate + H+ + Phosphatidylglycerol ditetradecanoyl  (cytosol)

290. phosphatidylglycerol phosphate phosphatase (n-C14:1) (rxn09103), EC 3.1.3.27
   H2O + Phosphatidylglycerophosphate ditetradec-7-enoyl → Phosphate + H+ + Phosphatidylglycerol ditetradec-7-enoyl  (cytosol)

291. phosphatidylglycerol phosphate phosphatase (n-C16:0) (rxn09104), EC 3.1.3.27
   H2O + Phosphatidylglycerophosphate dihexadecanoyl → Phosphate + H+ + Phosphatidylglycerol dihexadecanoyl  (cytosol)

292. phosphatidylglycerol phosphate phosphatase (n-C16:1) (rxn09105), EC 3.1.3.27
   H2O + Phosphatidylglycerophosphate dihexadec-9-enoyl → Phosphate + H+ + Phosphatidylglycerol dihexadec-9-enoyl  (cytosol)

293. phosphatidylglycerol phosphate phosphatase (n-C18:0) (rxn09106), EC 3.1.3.27
   H2O + Phosphatidylglycerophosphate dioctadecanoyl → Phosphate + H+ + Phosphatidylglycerol dioctadecanoyl  (cytosol)

294. phosphatidylglycerol phosphate phosphatase (n-C18:1) (rxn09107), EC 3.1.3.27
   H2O + Phosphatidylglycerophosphate dioctadec-11-enoyl → Phosphate + H+ + Phosphatidylglycerol dioctadec-11-enoyl  (cytosol)

295. polyphosphate kinase (rxn09176), EC 2.7.4.1
   ATP + Phosphate + H+ ⇌ ADP + PPi  (cytosol)

296. protoporphyrinogen oxidase (aerobic) (rxn09179), EC 1.3.3.4
   1.5 O2 + ProtoporphyrinogenIX → 3 H2O + Protoporphyrin  (cytosol)

297. ferrochelatase (rxn12218)
   Fe2+ + Protoporphyrin ⇌ Heme + 2 H+  (cytosol)

298. protoporphyrinogen oxidase (anaerobic) (rxn09180), EC 1.3.3.4
   3 Fumarate + ProtoporphyrinogenIX → 3 Succinate + Protoporphyrin  (cytosol)

299. Sulfate adenyltransferase (rxn09240), EC 2.7.7.4
   H2O + ATP + GTP + Sulfate → Phosphate + PPi + GDP + APS  (cytosol)

300. UDP-N-acetyl-D-glucosamine pyrophosphohydrolase (periplasm) (rxn09341), EC 3.6.1.45
   H2O + UDP-N-acetylglucosamine → UMP + N-Acetyl-D-glucosamine1-phosphate  (cytosol)

301. UDPgalactose pyrophosphohydrolase (rxn09348), EC 3.6.1.45
   H2O + UDP-galactose → UMP + D-Galactose 1-phosphate  (cytosol)

302. UDP-D-glucuronate pyrophosphohydrolase (periplasm) (rxn09355), EC 3.6.1.45
   H2O + UDPglucuronate → UMP + D-Glucuronate 1-phosphate  (cytosol)

303. 1,4-alpha-glucan branching enzyme (rxn09399), EC 2.4.1.18
   Amylose ⇌ Glycogen  (cytosol)

304. cpd00155 phosphorylase (rxn05740), EC 2.4.1.1
   Phosphate + H+ + Glycogen ⇌ Glucose-1-phosphate + glycogen(n-1)  (cytosol)

305. glycogen phosphorylase (rxn10363), EC 2.4.1.1
   Phosphate + H+ + branching glycogen ⇌ Glucose-1-phosphate + glycogen(n-1)branch  (cytosol)

306. glycogen synthase (ADPGlc) (rxn08615), EC 2.4.1.21
   ADPglucose + glycogen(n-1) ⇌ ADP + Glycogen  (cytosol)

307. 1,4-alpha-glucan branching enzyme (glycogen -> bglycogen) (rxn08605), EC 2.4.1.18
   Glycogen ⇌ branching glycogen  (cytosol)

308. glycogen synthase (UDPGlc) (rxn09398), EC 2.4.1.11
   UDP-glucose + glycogen(n-1) ⇌ UDP + Glycogen  (cytosol)

309. glutamate-5-semialdehyde dehydrogenase (rxn09412), EC 1.2.1.41
   NADH + L-Glutamyl 5-phosphate ⇌ NAD + Phosphate + L-Glutamate5-semialdehyde  (cytosol)

310. fatty-acid--CoA ligase (octadecynoate) (rxn09447), EC 6.2.1.3
   ATP + CoA + H+ + octadecynoate → PPi + AMP + Octadecynoyl-CoA  (cytosol)

311. 3-hydroxyacyl-CoA dehydratase (3-hydroxyhexacosyl-CoA), peroxisomal (rxn09473), EC 4.2.1.17
   H2O + trans-Hexacos-2-enoyl-CoA ⇌ (S)-3-Hydroxyhexacosyl-CoA  (cytosol)

312. 4-amino-5-hydroxymethyl-2-methylpyrimidine synthetase (rxn09633)
   AIR → Phosphate + Glycolaldehyde + Toxopyrimidine  (cytosol)

313. dihydroxy-acid dehydratase (2,3-dihydroxy-3-methylpentanoate) (rxn09889), EC 4.2.1.9
   2,3-Dihydroxy-3-methylvalerate → H2O + (R)-2-Oxo-3-methylpentanoate  (cytosol)

314. alpha-amylase (rxn09952), EC 3.2.1.1
   Starch ⇌ Dextrin  (cytosol)

315. 3-phytase (rxn09991), EC 3.1.3.8
   H2O + Phytate → Phosphate + H+ + Inositol 1,3,4,5,6-pentakisphosphate  (cytosol)

316. Salicin 6-phosphate glucohydrolase (rxn09992), EC 3.2.1.86
   H2O + Salicin-6P → D-glucose-6-phosphate + Saligenin  (cytosol)

317. xylan 1,4-beta-xylosidase (rxn09995), EC 3.2.1.37
   H2O + 1,4-beta-D-Xylan ⇌ Xylose  (cytosol)

318. fatty-acid--CoA ligase (Iso-C16:1) (rxn10019), EC 6.2.1.3
   ATP + CoA + Fatty acid (Iso-C16:1) → PPi + AMP + Iso-C16:1 CoA  (cytosol)

319. fatty-acid--CoA ligase (anteiso-C17:1) (rxn10020), EC 6.2.1.3
   ATP + CoA + Fatty acid (Anteiso-C17:1) → PPi + AMP + Anteiso-C17:1 CoA  (cytosol)

320. fatty-acid--CoA ligase (Iso-C17:1) (rxn10021), EC 6.2.1.3
   ATP + CoA + Fatty acid (Iso-C17:1) → PPi + AMP + Iso-C17:1 CoA  (cytosol)

321. dCMP deaminase (CMP) (rxn10054), EC 3.5.4.12
   H2O + CMP + H+ → NH3 + UMP  (cytosol)

322. NAD kinase (dTTP) (rxn10060), EC 2.7.1.23
   NAD + TTP → NADP + dTDP  (cytosol)

323. cob(I)alamin adenosyltransferase (rxn10091), EC 2.5.1.17
   H2O + ATP + Cbl ⇌ Phosphate + PPi + Calomide  (cytosol)

324. Phosphatidylglycerol phosphate phosphatase (Ecoli) (rxn10107), EC 3.1.3.27
   H2O + Phosphatidylglycerophosphate → Phosphate + H+ + Phospatidylglycerol (Ecoli)  (cytosol)

325. Phosphatidylserine syntase (Ecoli) (rxn10111), EC 2.7.8.8
   L-Serine + CDP-diacylglycerol → CMP + phosphatidylserine (Ecoli)  (cytosol)

326. Phosphatidylserine decarboxylase (Ecoli) (rxn10110), EC 4.1.1.65
   H+ + phosphatidylserine (Ecoli) → CO2 + Phosphatidylethanolamine (Ecoli)  (cytosol)

327. CDP-glycerol:poly(glycerophosphate) glycerophosphotransferase (rxn10192), EC 2.7.8.12
   45 CDPglycerol + N-Acetyl-beta-D-mannosaminyl-1,4-N-acetyl-D- glucosaminyldiphosphoundecaprenol → 45 CMP + Prenol-45n teichoic acid  (cytosol)

328. palmitoyl-glycerol-3-phosphate O-acyltransferase (rxn10202), EC 2.3.1.15
   Glycerol-3-phosphate + Palmitoyl-CoA → CoA + 1-hexadecanoyl-sn-glycerol 3-phosphate  (cytosol)

329. myristoyl-glycerol-3-phosphate O-acyltransferase (rxn10203), EC 2.3.1.15
   Glycerol-3-phosphate + Myristoyl-CoA → CoA + 1-tetradecanoyl-sn-glycerol 3-phosphate  (cytosol)

330. isoheptadecanoyl-phosphatidylserine decarboxylase (rxn10232), EC 4.1.1.65
   CO2 + Diisoheptadecanoylphosphatidylethanolamine → 2 H+ + Diisoheptadecanoylphosphatidylserine  (cytosol)

331. anteisoheptadecanoyl-phosphatidylserine decarboxylase (rxn10233), EC 4.1.1.65
   CO2 + Dianteisoheptadecanoylphosphatidylethanolamine → 2 H+ + Dianteisoheptadecanoylphosphatidylserine  (cytosol)

332. isotetradecanoyl-phosphatidylserine decarboxylase (rxn10234), EC 4.1.1.65
   CO2 + Diisotetradecanoylphosphatidylethanolamine → 2 H+ + Diisotetradecanoylphosphatidylserine  (cytosol)

333. isopentadecanoyl-phosphatidylserine decarboxylase (rxn10235), EC 4.1.1.65
   CO2 + Diisopentadecanoylphosphatidylethanolamine → 2 H+ + Diisopentadecanoylphosphatidylserine  (cytosol)

334. anteisopentadecanoyl-phosphatidylserine decarboxylase (rxn10236), EC 4.1.1.65
   CO2 + Dianteisopentadecanoylphosphatidylethanolamine → 2 H+ + Dianteisopentadecanoylphosphatidylserine  (cytosol)

335. isohexadecanoyl-phosphatidylserine decarboxylase (rxn10237), EC 4.1.1.65
   CO2 + Diisohexadecanoylphosphatidylethanolamine → 2 H+ + Diisohexadecanoylphosphatidylserine  (cytosol)

336. isoheptadecanoyl-Phosphatidylglycerophosphate phosphohydrolase (rxn10265), EC 3.1.3.27
   H2O + Diisoheptadecanoylphosphatidylglycerophosphate → Phosphate + H+ + Diisoheptadecanoylphosphatidylglycerol  (cytosol)

337. anteisoheptadecanoyl-Phosphatidylglycerophosphate phosphohydrolase (rxn10266), EC 3.1.3.27
   H2O + Dianteisoheptadecanoylphosphatidylglycerophosphate → Phosphate + H+ + Dianteisoheptadecanoylphosphatidylglycerol  (cytosol)

338. isotetradecanoyl-Phosphatidylglycerophosphate phosphohydrolase (rxn10267), EC 3.1.3.27
   H2O + Diisotetradecanoylphosphatidylglycerophosphate → Phosphate + H+ + Diisotetradecanoylphosphatidylglycerol  (cytosol)

339. isopentadecanoyl-Phosphatidylglycerophosphate phosphohydrolase (rxn10268), EC 3.1.3.27
   H2O + Diisopentadecanoylphosphatidylglycerophosphate → Phosphate + H+ + Diisopentadecanoylphosphatidylglycerol  (cytosol)

340. anteisopentadecanoyl-Phosphatidylglycerophosphate phosphohydrolase (rxn10269), EC 3.1.3.27
   H2O + Dianteisopentadecanoylphosphatidylglycerophosphate → Phosphate + H+ + Dianteisopentadecanoylphosphatidylglycerol  (cytosol)

341. isohexadecanoyl-Phosphatidylglycerophosphate phosphohydrolase (rxn10270), EC 3.1.3.27
   H2O + Diisohexadecanoylphosphatidylglycerophosphate → Phosphate + H+ + Diisohexadecanoylphosphatidylglycerol  (cytosol)

342. palmitoyl-lipoteichoic acid synthesis (n=24), linked, unsubstituted (rxn10289), EC 2.7.8.12
   24 CDPglycerol + Diglucosyl-1,2 dipalmitoylglycerol → 24 CMP + Palmitoyllipoteichoic acid (n=24), linked, unsubstituted  (cytosol)

343. myristoyl-lipoteichoic acid synthesis (n=24), linked, unsubstituted (rxn10290), EC 2.7.8.12
   24 CDPglycerol + Diglucosyl-1,2 dimyristoylglycerol → 24 CMP + Myristoyllipoteichoic acid (n=24), linked, unsubstituted  (cytosol)

344. stearoyl-lipoteichoic acid synthesis (n=24), linked, unsubstituted (rxn10291), EC 2.7.8.12
   24 CDPglycerol + Diglucosyl-1,2 distearoylglycerol → 24 CMP + Stearoyllipoteichoic acid (n=24), linked, unsubstituted  (cytosol)

345. isoheptadecanoyl-lipoteichoic acid synthesis (n=24), linked, unsubstituted (rxn10292), EC 2.7.8.12
   24 CDPglycerol + Diglucosyl-1,2 diisoheptadecanoylglycerol → 24 CMP + Isoheptadecanoyllipoteichoic acid (n=24), linked, unsubstituted  (cytosol)

346. anteisoheptadecanoyl-lipoteichoic acid synthesis (n=24), linked, unsubstituted (rxn10293), EC 2.7.8.12
   24 CDPglycerol + Diglucosyl-1,2 dianteisoheptadecanoylglycerol → 24 CMP + Anteisoheptadecanoyllipoteichoic acid (n=24), linked, unsubstituted  (cytosol)

347. isotetradecanoyl-lipoteichoic acid synthesis (n=24), linked, unsubstituted (rxn10294), EC 2.7.8.12
   24 CDPglycerol + Diglucosyl-1,2 diisotetradecanoylglycerol → 24 CMP + Isotetradecanoyllipoteichoic acid (n=24), linked, unsubstituted  (cytosol)

348. isopentadecanoyl-lipoteichoic acid synthesis (n=24), linked, unsubstituted (rxn10295), EC 2.7.8.12
   24 CDPglycerol + Diglucosyl-1,2 diisopentadecanoylglycerol → 24 CMP + Isopentadecanoyllipoteichoic acid (n=24), linked, unsubstituted  (cytosol)

349. anteisopentadecanoyl-lipoteichoic acid synthesis (n=24), linked, unsubstituted (rxn10296), EC 2.7.8.12
   24 CDPglycerol + Diglucosyl-1,2 dianteisopentadecanoylglycerol → 24 CMP + Anteisopentadecanoyllipoteichoic acid (n=24), linked, unsubstituted  (cytosol)

350. isohexadecanoyl-lipoteichoic acid synthesis (n=24), linked, unsubstituted (rxn10297), EC 2.7.8.12
   24 CDPglycerol + Diglucosyl-1,2 diisohexadecanoylglycerol → 24 CMP + Isohexadecanoyllipoteichoic acid (n=24), linked, unsubstituted  (cytosol)

351. fatty-acid--CoA ligase (Iso-C14:0) (rxn10404), EC 6.2.1.3
   ATP + CoA + H+ + fa1 → PPi + AMP + Iso-C14:0 CoA  (cytosol)

352. fatty-acid--CoA ligase (anteiso-C15:0) (rxn10405), EC 6.2.1.3
   ATP + CoA + H+ + fa4 → PPi + AMP + Anteiso-C15:0 CoA  (cytosol)

353. fatty-acid--CoA ligase (Iso-C15:0) (rxn10406), EC 6.2.1.3
   ATP + CoA + H+ + fa3 → PPi + AMP + Iso-C15:0 CoA  (cytosol)

354. fatty-acid--CoA ligase (Iso-C16:0) (rxn10407), EC 6.2.1.3
   ATP + CoA + H+ + fa6 → PPi + AMP + Iso-C16:0 CoA  (cytosol)

355. fatty-acid--CoA ligase (anteiso-C17:0) (rxn10408), EC 6.2.1.3
   ATP + CoA + H+ + fa12 → PPi + AMP + Anteiso-C17:0 CoA  (cytosol)

356. fatty-acid--CoA ligase (Iso-C17:0) (rxn10409), EC 6.2.1.3
   ATP + CoA + H+ + fa11 → PPi + AMP + Iso-C17:0 CoA  (cytosol)

357. rxn11599, EC 3.5.2.6
   H2O + Penicillin G → H+ + Benzylpenicilloic acid  (cytosol)

358. (3R)-3-Hydroxyacyl-CoA:NADP+ oxidoreductase (rxn12767), EC 1.1.1.36
   NADPH + H+ + 3-Oxodecanoyl-CoA ⇌ NADP + (R)-Hydroxydecanoyl-CoA  (cytosol)

359. (R)-Hydroxyacyl-CoA:NADP oxidoreductase (rxn12768), EC 1.1.1.36
   NADPH + H+ + 3-Oxododecanoyl-CoA ⇌ NADP + (R)-3-Hydroxydodecanoyl-CoA  (cytosol)

360. (3R)-3-Hydroxyacyl-CoA:NADP+ oxidoreductase (rxn12769), EC 1.1.1.36
   NADPH + H+ + 3-Oxotetradecanoyl-CoA ⇌ NADP + (R)-3-hydroxytetradecanoyl-coa  (cytosol)

361. (3R)-3-Hydroxyacyl-CoA:NADP+ oxidoreductase (rxn12770), EC 1.1.1.36
   NADPH + H+ + 3-Oxohexanoyl-CoA ⇌ NADP + (R)-Hydroxyhexanoyl-CoA  (cytosol)

362. (3R)-3-Hydroxyacyl-CoA:NADP+ oxidoreductase (rxn12771), EC 1.1.1.36
   NADPH + H+ + 3-Oxooctanoyl-CoA ⇌ NADP + (R)-Hydroxyoctanoyl-CoA  (cytosol)

363. adenine phosphoribosyltransferase (rxn12778), EC 2.4.2.7
   PPi + AICAR ⇌ PRPP + C04051  (cytosol)

364. 3-Hydroxybutyryl-CoA-hydratase (rxn13420)
   H2O + Crotonyl-CoA ⇌ 3-Hydroxybutyryl-CoA  (cytosol)

365. 3-Hydroxybutyryl-CoA-reductase (rxn13421)
   NAD + 3-Hydroxybutyryl-CoA ⇌ NADH + H+ + Acetoacetyl-CoA  (cytosol)

366. ferredoxin-NADP reductase (rxn13705), EC 1.18.1.2
   NADP + H+ + ferrodoxin (reduced form 4:2) ⇌ NADPH + ferrodoxin (oxidized form 4:2)  (cytosol)

367. proline oxidase (rxn13741), EC 1.5.1.2
   L-Proline + Ubiquinone-8 → H+ + 1-Pyrroline-5-carboxylate + Ubiquinol-8  (cytosol)

368. Peptidoglycan subunit synthesis (rxn13936)
   2 Undecaprenyl-diphospho-N-acetylmuramoyl--N-acetylglucosamine-L-ala-D-glu-meso-2-6-diaminopimeloyl-D-ala-D-ala → 2 H+ + 2 Bactoprenyl diphosphate + two linked disacharide pentapeptide murein units (uncrosslinked, middle of chain)  (cytosol)

369. [enzyme]-S-sulfanylcysteine:tRNA-uridine sulfurtransferase(ATP-hydrolysing) (rxn14132), EC 2.8.1.4
   ATP + tRNA uridine + C15812 ⇌ PPi + AMP + C15811 + tRNA containing s2U  (cytosol)

370. AMP,sulfite:(acceptor) oxidoreductase (rxn03371), EC 1.8.99.2
   AMP + Cytochrome c3+ + Selenite → 2 H+ + Cytochrome c2+ + Adenylylselenate  (cytosol)

371. AMP,sulfite:(acceptor) oxidoreductase (rxn13994), EC 1.8.99.2
   2 Cytochrome c2+ + Adenylylselenate → AMP + 2 Cytochrome c3+ + Selenite  (cytosol)

372. ATP:adenylylsulfate 3'-phosphotransferase (rxn03372), EC 2.7.1.25
   ATP + Adenylylselenate ⇌ ADP + H+ + 3'-Phosphoadenylylselenate  (cytosol)

373. ATP:[protein]-L-tyrosine O-phosphotransferase (receptor-type) (rxn06181), EC 2.7.10.1, 2.7.10.2, 2.7.12.1, 2.7.12.2
   ATP + Protein tyrosine → ADP + Protein tyrosine phosphate  (cytosol)

374. Protein-tyrosine-phosphate phosphohydrolase (rxn06182), EC 3.1.3.48
   H2O + Protein tyrosine phosphate → Phosphate + H+ + Protein tyrosine  (cytosol)